# DNA replication - Flavobacterium gilvum
KEGG pathway fgl03030
Organism: Flavobacterium gilvum (Prokaryotes > Bacteria > Bacteroidota > Flavobacterium)
Genes are placed on KEGG's reference pathway by orthology. The organism may not use every step.
Class: Genetic Information Processing > Replication and repair

[Genes]
  EM308_07960: DNA polymerase III subunit epsilon [K02342; EC 2.7.7.7]
  EM308_09830: DNA polymerase III subunit epsilon [K02342; EC 2.7.7.7]
  EM308_11695: DNA polymerase III subunit epsilon [K02342; EC 2.7.7.7]
  EM308_13735: exonuclease [K02342; EC 2.7.7.7]
  EM308_14895: exonuclease [K02342; EC 2.7.7.7]
  EM308_16715: DNA polymerase III subunit epsilon [K02342; EC 2.7.7.7]
  EM308_02310: DNA polymerase III subunit alpha [K02337; EC 2.7.7.7]
  EM308_11655: DNA polymerase III, subunit gamma and tau [K02343; EC 2.7.7.7]
  EM308_04705: DNA polymerase III subunit delta' [K02341; EC 2.7.7.7]
  EM308_11915: DNA polymerase III subunit delta [K02340; EC 2.7.7.7]
  EM308_11315: DNA polymerase III subunit beta [K02338; EC 2.7.7.7]
  EM308_17210: replicative DNA helicase [K02314; EC 5.6.2.3]
  EM308_06985: DNA primase [K02316; EC 2.7.7.101]
  EM308_04640: single-stranded DNA-binding protein [K03111]
  EM308_05980: single-stranded DNA-binding protein [K03111]
  EM308_02980: ribonuclease HI [K03469; EC 3.1.26.4]
  EM308_13060: ribonuclease H [K03469; EC 3.1.26.4]
  EM308_07945: ribonuclease HII [K03470; EC 3.1.26.4]
  EM308_06230: DNA polymerase I [K02335; EC 2.7.7.7]
  EM308_14995: DNA ligase (NAD(+)) LigA [K01972; EC 6.5.1.2]
